Multi-process regulation > ppGpp (hyperphosphorylated guanylate) signalling > ppGpp synthetase (CRSH)
Avicennia marina, MapMan bin assignment (PLAZA 5.0)

Identifier: 27.13.1
Parent bin: Multi-process regulation > ppGpp (hyperphosphorylated guanylate) signalling

Genes assigned to this bin (1):
- MSTRG.21741
